protein > postranslational modification;lipid metabolism > lipid degradation > lipases
Chlamydomonas reinhardtii, MapMan bin assignment (MapMan 3, JGI v5.5)

Parent bin: protein > postranslational modification;lipid metabolism > lipid degradation

Genes assigned to this bin (1):
- CHLRE_14g615550v5 (uncharacterized protein)
